5-phospho-alpha-D-ribose 1-diphosphate biosynthesis in Adlercreutzia equolifaciens subsp. celatus DSM 18785

Class: Metabolic intermediate biosynthesis. Proteins placed by automatic annotation (unreviewed entries).

Sub-pathway: 5-phospho-alpha-D-ribose 1-diphosphate from D-ribose 5-phosphate (route I)
Step 1 of 1: ribose-phosphate diphosphokinase (EC 2.7.6.1). Genes: prs (DMP10_07925, A0A3N0ARJ7)
  D-ribose 5-phosphate + ATP = 5-phospho-alpha-D-ribose 1-diphosphate + AMP + H(+) [RHEA:15609]
